# Glyoxylate and dicarboxylate metabolism - Serratia inhibens
KEGG pathway sply00630
Organism: Serratia inhibens (Prokaryotes > Bacteria > Enterobacteria > Serratia)
The steps and any description are KEGG's general ones. This genome's genes are matched to them by orthology.
Class: Metabolism > Carbohydrate metabolism

[Glyoxylate cycle (module M00012, complete in this genome)]
1) Acetyl-CoA + Oxaloacetate <=> Citrate. Citrate + CoA <=> Acetyl-CoA + H2O + Oxaloacetate (R00351, EC 2.3.3.1). Catalysed by citrate synthase: gltA_1 (Q5A_006340).
2) Citrate <=> cis-Aconitate. Citrate <=> cis-Aconitate + H2O (R01325, EC 4.2.1.3). Catalysed by aconitate hydratase: acnA (Q5A_013875); aconitate hydratase 2 / 2-methylisocitrate dehydratase: acnB (Q5A_021210).
3) cis-Aconitate <=> Isocitrate. Isocitrate <=> cis-Aconitate + H2O (R01900, EC 4.2.1.3). Catalysed by aconitate hydratase: acnA; aconitate hydratase 2 / 2-methylisocitrate dehydratase: acnB.
4) Isocitrate => Glyoxylate. Isocitrate <=> Succinate + Glyoxylate (R00479, EC 4.1.3.1). Catalysed by isocitrate/methylisocitrate lyase: aceA (Q5A_023425).
5) Acetyl-CoA + Glyoxylate <=> (S)-Malate. (S)-Malate + CoA <=> Acetyl-CoA + H2O + Glyoxylate (R00472, EC 2.3.3.9). Catalysed by malate synthase: aceB (Q5A_023430).
6) (S)-Malate <=> Oxaloacetate. (S)-Malate + NAD+ <=> Oxaloacetate + NADH + H+ (R00342, EC 1.1.1.37). Catalysed by malate dehydrogenase: mdh_1 (Q5A_001900).

[Propanoyl-CoA metabolism, propanoyl-CoA => succinyl-CoA (module M00741, partly present)]
1) Propanoyl-CoA => (S)-Methylmalonyl-CoA. Reaction R01859. No gene is listed for this step.
2) (S)-Methylmalonyl-CoA => (R)-Methylmalonyl-CoA. (R)-Methylmalonyl-CoA <=> (S)-Methylmalonyl-CoA (R02765, EC 5.1.99.1). Catalysed by methylmalonyl-CoA/ethylmalonyl-CoA epimerase: Q5A_013320.
3) (R)-Methylmalonyl-CoA <=> Succinyl-CoA (R00833, EC 5.4.99.2). Catalysed by methylmalonyl-CoA mutase: scpA (Q5A_006245).

[Further reactions]
* Acetyl-CoA => Acetoacetyl-CoA. 2 Acetyl-CoA <=> CoA + Acetoacetyl-CoA (R00238, EC 2.3.1.9). Catalysed by acetyl-CoA C-acetyltransferase: phbA (Q5A_021615).
* (2S)-Ethylmalonyl-CoA <=> (2R)-Ethylmalonyl-CoA (R09979, EC 5.1.99.1). Catalysed by methylmalonyl-CoA/ethylmalonyl-CoA epimerase: Q5A_013320.
* 2-Phosphoglycolate => Glycolate. 2-Phosphoglycolate + H2O <=> Glycolate + Orthophosphate (R01334, EC 3.1.3.18). Catalysed by phosphoglycolate phosphatase: gph (Q5A_023950).
* Hydrogen peroxide => Oxygen. 2 Hydrogen peroxide <=> Oxygen + 2 H2O (R00009, EC 1.11.1.6). Catalysed by catalase: katA (Q5A_017330).
* Glycine => L-Serine. 5,10-Methylenetetrahydrofolate + Glycine + H2O <=> Tetrahydrofolate + L-Serine (R00945, EC 2.1.2.1). Catalysed by glycine hydroxymethyltransferase: glyA (Q5A_019220).
* Hydroxypyruvate => D-Glycerate. D-Glycerate + NAD+ <=> Hydroxypyruvate + NADH + H+ (R01388, EC 1.1.1.81). Catalysed by glyoxylate/hydroxypyruvate/2-ketogluconate reductase: ghrB_1 (Q5A_000085); glyoxylate/hydroxypyruvate reductase: ghrA (Q5A_009695).
* Hydroxypyruvate => D-Glycerate. D-Glycerate + NADP+ <=> Hydroxypyruvate + NADPH + H+ (R01392, EC 1.1.1.79, 1.1.1.81). Catalysed by glyoxylate/hydroxypyruvate/2-ketogluconate reductase: ghrB_1; glyoxylate/hydroxypyruvate reductase: ghrA.
* Glycine => Ammonia. Glycine + Tetrahydrofolate + NAD+ <=> 5,10-Methylenetetrahydrofolate + Ammonia + CO2 + NADH + H+ (R01221, EC 1.4.1.27). Catalysed by glycine cleavage system P protein (glycine dehydrogenase): gcvP (Q5A_020765); dihydrolipoyl dehydrogenase: lpd_1 (Q5A_016700), lpd_2 (Q5A_024805), lpdA (Q5A_021220); glycine cleavage system T protein (aminomethyltransferase): gcvT (Q5A_020775); glycine cleavage system H protein: gcvH (Q5A_020770).
* Formate <=> CO2. Formate + NAD+ <=> H+ + CO2 + NADH (R00519, EC 1.17.1.9). Catalysed by formate dehydrogenase major subunit: fdoG_1 (Q5A_000205), fdoG_2 (Q5A_000210); formate dehydrogenase iron-sulfur subunit: fdoH (Q5A_000215); formate dehydrogenase subunit gamma: fdoI (Q5A_000220).
* Glycolaldehyde <=> Glycolate. Glycolaldehyde + NAD+ + H2O <=> Glycolate + NADH + H+ (R01333, EC 1.2.1.21). Catalysed by lactaldehyde dehydrogenase / glycolaldehyde dehydrogenase: aldA (Q5A_010295).
* Glycolate <=> Glyoxylate. Glycolate + NADP+ <=> Glyoxylate + NADPH + H+ (R00465, EC 1.1.1.79). Catalysed by glyoxylate/hydroxypyruvate/2-ketogluconate reductase: ghrB_1; glyoxylate/hydroxypyruvate reductase: ghrA.
* L-Glutamate => L-Glutamine. ATP + L-Glutamate + Ammonia <=> ADP + Orthophosphate + L-Glutamine (R00253, EC 6.3.1.2). Catalysed by glutamine synthetase: glnA (Q5A_025290).
* Hydroxypyruvate <=> 2-Hydroxy-3-oxopropanoate (R01394, EC 5.3.1.22). Catalysed by hydroxypyruvate isomerase: ygbM_2 (Q5A_012445).
* D-Glycerate <=> 2-Hydroxy-3-oxopropanoate. D-Glycerate + NAD+ <=> 2-Hydroxy-3-oxopropanoate + NADH + H+ (R01745, EC 1.1.1.60). Catalysed by 2-hydroxy-3-oxopropionate reductase: garR_1 (Q5A_003470).
* D-Glycerate <=> 2-Hydroxy-3-oxopropanoate. D-Glycerate + NADP+ <=> 2-Hydroxy-3-oxopropanoate + NADPH + H+ (R01747, EC 1.1.1.60). Catalysed by 2-hydroxy-3-oxopropionate reductase: garR_1.
* D-Glycerate => 2-Phospho-D-glycerate. D-Glycerate + ATP <=> 2-Phospho-D-glycerate + ADP (R08572, EC 2.7.1.165). Catalysed by glycerate 2-kinase: garK (Q5A_003475).
* Acetate => Acetyl-CoA. ATP + Acetate + CoA <=> AMP + Diphosphate + Acetyl-CoA (R00235, EC 6.2.1.1). Catalysed by acetyl-CoA synthetase: acs (Q5A_001440).
* 4-Hydroxy-2-oxoglutarate <=> Pyruvate + Glyoxylate (R00470, EC 4.1.3.42). Catalysed by 2-dehydro-3-deoxyphosphogluconate aldolase / (4S)-4-hydroxy-2-oxoglutarate aldolase: eda_1 (Q5A_014450), eda_2 (Q5A_023415).
* N-Formylderivatives => Formate. N-Formyl-L-glutamate + H2O <=> Formate + L-Glutamate (R00525, EC 3.5.1.68). Catalysed by N-formylglutamate deformylase: Q5A_010455.
* N-Formylderivatives => Formate. 10-Formyltetrahydrofolate + H2O <=> Formate + Tetrahydrofolate (R00944, EC 3.5.1.10). Catalysed by formyltetrahydrofolate deformylase: purU (Q5A_014150).
* N-Formylderivatives => Formate. L-Formylkynurenine + H2O <=> Formate + L-Kynurenine (R01959, EC 3.5.1.9). Catalysed by arylformamidase: aes (Q5A_001530), Q5A_016075.

[Compounds on the reference map, across all species]
Oxygen; CO2; Ammonia; Pyruvate; Acetyl-CoA; L-Glutamate; 2-Oxoglutarate; Hydrogen peroxide; Acetate; Oxaloacetate; Glycine; Succinate; Glyoxylate; Formate; L-Glutamine; L-Serine; Succinyl-CoA; Propanoyl-CoA; Glycerone phosphate; Butanoyl-CoA; (S)-Malate; Citrate; Glycolate; Hydroxypyruvate; 3-Phospho-D-glycerate; Oxalate; D-Glycerate; Glycolaldehyde; Isocitrate; Oxalyl-CoA; Acetoacetyl-CoA; cis-Aconitate; meso-Tartaric acid; 2-Phospho-D-glycerate; (S)-Methylmalonyl-CoA; Formyl-CoA; Crotonoyl-CoA; Pentanoyl-CoA; (R,R)-Tartaric acid; Dihydroxyfumarate; 2-Phosphoglycolate; 4-Hydroxy-2-oxoglutarate; 2-Hydroxy-3-oxopropanoate; D-Ribulose 1,5-bisphosphate; (R)-Methylmalonyl-CoA; Ethylene glycol; Mesaconate; 3-Ethylmalate; 3-Oxalomalate; 3-Propylmalate; Formyl phosphate; 2-Hydroxy-3-oxoadipate; 2-Hydroxy-3-oxosuccinate; trans-2,3-Epoxysuccinate; (R)-3-Hydroxybutanoyl-CoA; L-threo-3-Methylaspartate; L-Malyl-CoA; L-erythro-3-Methylmalyl-CoA; 2-Methylfumaryl-CoA; N-Formylderivatives; (2S)-Ethylmalonyl-CoA; (2S)-Methylsuccinyl-CoA; (2R)-Ethylmalonyl-CoA; D-Ribulose 1-phosphate

[Modules complete in this genome]
* Glyoxylate cycle (M00012)
* Glycine cleavage system (M00621)

[Related pathways]
* Glycolysis / Gluconeogenesis; Citrate cycle (TCA cycle); Pentose phosphate pathway; Ascorbate and aldarate metabolism; Fatty acid degradation; Purine metabolism; Alanine, aspartate and glutamate metabolism; Glycine, serine and threonine metabolism; Pyruvate metabolism; Carbon fixation by Calvin cycle; Vitamin B6 metabolism; Nitrogen metabolism
